D-gluconate degradation in Dryoscopus gambensis

Class: Carbohydrate acid metabolism. Proteins placed by automatic annotation (unreviewed entries).

Member: gluconokinase (EC 2.7.1.12). Genes: Idnk (DRYGAM_R05180, A0A851E1G9)
  D-gluconate + ATP = 6-phospho-D-gluconate + ADP + H(+) [RHEA:19433]
